L-methionine biosynthesis via de novo pathway in Thermosynechococcus sichuanensis E542

Class: Amino-acid biosynthesis. Proteins placed by automatic annotation (unreviewed entries).

Sub-pathway: L-homoserine from L-aspartate
Step 1 of 3: aspartate kinase (EC 2.7.2.4). Genes: D3A95_10900 (A0A3B7MFP9)
  L-aspartate + ATP = 4-phospho-L-aspartate + ADP [RHEA:23776]
Step 2 of 3: aspartate-semialdehyde dehydrogenase (EC 1.2.1.11). Genes: asd (D3A95_09650, A0A3B7MK41)
  L-aspartate 4-semialdehyde + phosphate + NADP(+) = 4-phospho-L-aspartate + NADPH + H(+) [RHEA:24284]
Step 3 of 3: homoserine dehydrogenase (EC 1.1.1.3). Genes: D3A95_02540 (A0A7D6J3V9)
  L-homoserine + NADP(+) = L-aspartate 4-semialdehyde + NADPH + H(+) [RHEA:15761]

Sub-pathway: L-methionine from L-homocysteine (MetH route)
Step 1 of 1: methionine synthase (EC 2.1.1.13). Genes: metH (D3A95_12365, A0A3B7MD71)
  (6S)-5-methyl-5,6,7,8-tetrahydrofolate + L-homocysteine = (6S)-5,6,7,8-tetrahydrofolate + L-methionine [RHEA:11172]
